Organism: Trinickia dinghuensis. Proteins placed by automatic annotation (unreviewed entries).

Member: 6-carboxytetrahydropterin synthase (EC 4.1.2.50). Genes: queD (DWV00_06960, A0A3D8K4G5)
  7,8-dihydroneopterin 3'-triphosphate + H2O = 6-carboxy-5,6,7,8-tetrahydropterin + triphosphate + acetaldehyde + 2 H(+) [RHEA:27966]
Member: 7-carboxy-7-deazaguanine synthase (EC 4.3.99.3). Genes: queE (DWV00_06965, A0A3D8K4I3)
  6-carboxy-5,6,7,8-tetrahydropterin + H(+) = 7-carboxy-7-carbaguanine + NH4(+) [RHEA:27974]
Member: 7-cyano-7-deazaguanine synthase (EC 6.3.4.20). Genes: queC (DWV00_06970, A0A3D8K6C3)
  7-carboxy-7-carbaguanine + NH4(+) + 2 ATP = 7-cyano-7-carbaguanine + 2 AMP + 2 diphosphate + 2 H(+) [RHEA:27982]

Pathway: 7-cyano-7-deazaguanine biosynthesis (purine metabolism) in Trinickia dinghuensis.
